Methylglyoxal degradation in Vibrio parahaemolyticus RIMD 2210633

Class: Secondary metabolite metabolism. Proteins placed by automatic annotation (unreviewed entries).

Sub-pathway: (R)-lactate from methylglyoxal
Step 1 of 2: lactoylglutathione lyase (EC 4.4.1.5). Genes: VPA0774 (Q87I32)
  (R)-S-lactoylglutathione = methylglyoxal + glutathione [RHEA:19069]
